A KEGG organism pathway
Organism: Streptomyces drozdowiczii (Prokaryotes > Bacteria > Actinomycetota > Streptomyces)
Projected from a reference pathway through KEGG orthologs, so not all of it need apply to this organism.

Reaction sequence 1
(1) Cob(II)yrinate a,c diamide => Adenosyl cobyrinate a,c diamide. 2 ATP + 2 Cob(II)yrinate a,c diamide + [Reduced NADPH---hemoprotein reductase] <=> 2 Triphosphate + 2 Adenosyl cobyrinate a,c diamide + [Oxidized NADPH---hemoprotein reductase] (R12184, EC 2.5.1.17). Catalysed by cob(I)alamin adenosyltransferase: NEH16_09565; cob(I)alamin adenosyltransferase: cobO (NEH16_24835).
(2) Adenosyl cobyrinate a,c diamide => Adenosyl cobyrinate hexaamide. Adenosyl cobyrinate a,c diamide + 4 L-Glutamine + 4 ATP + 4 H2O <=> Adenosyl cobyrinate hexaamide + 4 L-Glutamate + 4 Orthophosphate + 4 ADP (R05225, EC 6.3.5.10). Catalysed by adenosylcobyric acid synthase: NEH16_24845.
(3) Adenosyl cobyrinate hexaamide => Adenosyl cobinamide. ATP + Adenosyl cobyrinate hexaamide + (R)-1-Aminopropan-2-ol <=> ADP + Orthophosphate + Adenosyl cobinamide (R07302, EC 6.3.1.10). Catalysed by adenosylcobinamide-phosphate synthase: NEH16_24850.
(4) Adenosyl cobinamide => Adenosyl cobinamide phosphate. Adenosyl cobinamide + ATP <=> Adenosyl cobinamide phosphate + ADP (R05221, EC 2.7.1.156). Catalysed by adenosylcobinamide kinase / adenosylcobinamide-phosphate guanylyltransferase: NEH16_23250. Alternatively: Adenosyl cobinamide + GTP <=> Adenosyl cobinamide phosphate + GDP (R06558, EC 2.7.1.156). Catalysed by adenosylcobinamide kinase / adenosylcobinamide-phosphate guanylyltransferase: NEH16_23250.
- Alternative to steps 3-4: Adenosyl cobyrinate hexaamide => Adenosyl cobinamide phosphate. Adenosyl cobyrinate hexaamide + D-1-Aminopropan-2-ol O-phosphate + ATP <=> Adenosyl cobinamide phosphate + ADP + Orthophosphate (R06529, EC 6.3.1.10). Catalysed by adenosylcobinamide-phosphate synthase: NEH16_24850.
(5) Adenosyl cobinamide phosphate => Adenosine-GDP-cobinamide. Adenosyl cobinamide phosphate + GTP <=> Adenosine-GDP-cobinamide + Diphosphate (R05222, EC 2.7.7.62). Catalysed by adenosylcobinamide kinase / adenosylcobinamide-phosphate guanylyltransferase: NEH16_23250.
(6) New starting compound: Dimethylbenzimidazole => N1-(5-Phospho-alpha-D-ribosyl)-5,6-dimethylbenzimidazole. Nicotinate D-ribonucleotide + Dimethylbenzimidazole <=> Nicotinate + N1-(5-Phospho-alpha-D-ribosyl)-5,6-dimethylbenzimidazole + H+ (R04148, EC 2.4.2.21). Catalysed by nicotinate-nucleotide--dimethylbenzimidazole phosphoribosyltransferase: NEH16_23245.
(7) N1-(5-Phospho-alpha-D-ribosyl)-5,6-dimethylbenzimidazole => alpha-Ribazole. N1-(5-Phospho-alpha-D-ribosyl)-5,6-dimethylbenzimidazole + H2O <=> alpha-Ribazole + Orthophosphate (R04594, EC 3.1.3.73). Catalysed by ribonuclease H / adenosylcobalamin/alpha-ribazole phosphatase: NEH16_22635.
(8) Adenosine-GDP-cobinamide + alpha-Ribazole => Cobamide coenzyme. Cobamide coenzyme + GMP <=> Adenosine-GDP-cobinamide + alpha-Ribazole (R05223, EC 2.7.8.26). Catalysed by adenosylcobinamide-GDP ribazoletransferase: NEH16_23230.

Reaction sequence 2 (genes listed for only part of it)
(1) Uroporphyrinogen III => Precorrin 2. 2 S-Adenosyl-L-methionine + Uroporphyrinogen III <=> 2 S-Adenosyl-L-homocysteine + Precorrin 2 (R03194, EC 2.1.1.107). Catalysed by uroporphyrin-III C-methyltransferase / precorrin-2 dehydrogenase / sirohydrochlorin ferrochelatase: cobA (NEH16_26335); uroporphyrinogen III methyltransferase / synthase: NEH16_17900.
(2) Precorrin 2 => Precorrin 3A. S-Adenosyl-L-methionine + Precorrin 2 <=> S-Adenosyl-L-homocysteine + Precorrin 3A + H+ (R03948, EC 2.1.1.130). Catalysed by precorrin-2 C20-methyltransferase / precorrin-3B C17-methyltransferase: NEH16_06175.
(3) Precorrin 3A => Precorrin 3B. Precorrin 3A + Oxygen + NADH + H+ <=> Precorrin 3B + NAD+ + H2O (R05217, EC 1.14.13.83). Catalysed by precorrin-3B synthase: cobG (NEH16_06165).
(4) Precorrin 3B => Precorrin 4. S-Adenosyl-L-methionine + Precorrin 3B <=> S-Adenosyl-L-homocysteine + Precorrin 4 (R05180, EC 2.1.1.131). Catalysed by precorrin-2 C20-methyltransferase / precorrin-3B C17-methyltransferase: NEH16_06175.
(5) Precorrin 4 => Precorrin 5. S-Adenosyl-L-methionine + Precorrin 4 <=> S-Adenosyl-L-homocysteine + Precorrin 5 (R05181, EC 2.1.1.133). Catalysed by precorrin-4/cobalt-precorrin-4 C11-methyltransferase: cobM (NEH16_06190).
(6) Precorrin 5 => Precorrin 6X. Precorrin 6X + Acetate + S-Adenosyl-L-homocysteine <=> Precorrin 5 + S-Adenosyl-L-methionine + H2O (R05219, EC 2.1.1.152). Catalysed by precorrin-6A synthase: cobF (NEH16_02230).
(7) Precorrin 6X => Precorrin 6Y. Reaction R05150. No gene is listed for this step.
(8) Precorrin 6Y => Precorrin 8X. 2 S-Adenosyl-L-methionine + Precorrin 6Y <=> 2 S-Adenosyl-L-homocysteine + Precorrin 8X + CO2 (R05149, EC 2.1.1.132). Catalysed by precorrin-6B C5,15-methyltransferase / cobalt-precorrin-6B C5,C15-methyltransferase: cbiE (NEH16_06195), cbiE (NEH16_26325).
(9) Precorrin 8X <=> Hydrogenobyrinate (R05177, EC 5.4.99.61). Catalysed by precorrin-8X/cobalt-precorrin-8 methylmutase: NEH16_06170.
(10) Hydrogenobyrinate => Hydrogenobyrinate a,c diamide. Hydrogenobyrinate + 2 L-Glutamine + 2 ATP + 2 H2O <=> Hydrogenobyrinate a,c diamide + 2 Orthophosphate + 2 L-Glutamate + 2 ADP (R05224, EC 6.3.5.9). Catalysed by cobyrinic acid a,c-diamide synthase: NEH16_24830.
(11) Hydrogenobyrinate a,c diamide => Cob(II)yrinate a,c diamide. Reaction R05227. No gene is listed for this step.

Reaction sequence 3 (genes listed for only part of it)
(1) L-Glutamate => L-Glutamyl-tRNA(Glu). tRNA(Glu) + L-Glutamate + ATP <=> L-Glutamyl-tRNA(Glu) + Diphosphate + AMP (R05578, EC 6.1.1.17). Catalysed by glutamyl-tRNA synthetase: gltX (NEH16_08740).
(2) L-Glutamyl-tRNA(Glu) => (S)-4-Amino-5-oxopentanoate. L-Glutamyl-tRNA(Glu) + NADPH + H+ <=> (S)-4-Amino-5-oxopentanoate + tRNA(Glu) + NADP+ (R04109, EC 1.2.1.70). Catalysed by glutamyl-tRNA reductase: NEH16_17890.
(3) (S)-4-Amino-5-oxopentanoate => 5-Aminolevulinate. 5-Aminolevulinate <=> (S)-4-Amino-5-oxopentanoate (R02272, EC 5.4.3.8). Catalysed by glutamate-1-semialdehyde 2,1-aminomutase: hemL (NEH16_18020).
(4) 5-Aminolevulinate => Porphobilinogen. Reaction R00036. No gene is listed for this step.
(5) Porphobilinogen => Hydroxymethylbilane. Reaction R00084. No gene is listed for this step.
(6) Hydroxymethylbilane => Uroporphyrinogen III. Hydroxymethylbilane <=> Uroporphyrinogen III + H2O (R03165, EC 4.2.1.75). Catalysed by uroporphyrinogen-III synthase: NEH16_19835; uroporphyrinogen III methyltransferase / synthase: NEH16_17900.
(7) Uroporphyrinogen III => Coproporphyrinogen III. Uroporphyrinogen III <=> Coproporphyrinogen III + 4 CO2 (R03197, EC 4.1.1.37). Catalysed by uroporphyrinogen decarboxylase: hemE (NEH16_05785).
(8) Coproporphyrinogen III => Protoporphyrinogen IX. Coproporphyrinogen III + 2 S-Adenosyl-L-methionine <=> Protoporphyrinogen IX + 2 CO2 + 2 L-Methionine + 2 5'-Deoxyadenosine (R06895, EC 1.3.98.3). Catalysed by oxygen-independent coproporphyrinogen III oxidase: NEH16_03285.
(9) Protoporphyrinogen IX => Protoporphyrin. Protoporphyrinogen IX + 3 Oxygen <=> Protoporphyrin + 3 Hydrogen peroxide (R03222, EC 1.3.3.4). Catalysed by protoporphyrinogen/coproporphyrinogen III oxidase: hemG (NEH16_05770).
(10) Protoporphyrin => Heme. Protoporphyrin + Fe2+ <=> Heme + 2 H+ (R00310, EC 4.98.1.1). Catalysed by protoporphyrin/coproporphyrin ferrochelatase: NEH16_07225.

Reaction sequence 4 (genes listed for only part of it)
(1) L-Glutamyl-tRNA(Glu) => (S)-4-Amino-5-oxopentanoate. Reaction R04109 (NEH16_17890), as in step 2 of reaction sequence 3.
(2) (S)-4-Amino-5-oxopentanoate => 5-Aminolevulinate. Reaction R02272 (hemL), as in step 3 of reaction sequence 3.
(3) 5-Aminolevulinate => Porphobilinogen. Reaction R00036. No gene is listed for this step.
(4) Porphobilinogen => Hydroxymethylbilane. Reaction R00084. No gene is listed for this step.
(5) Hydroxymethylbilane => Uroporphyrinogen III. Reaction R03165 (NEH16_19835, NEH16_17900), as in step 6 of reaction sequence 3.
(6) Uroporphyrinogen III => Coproporphyrinogen III. Reaction R03197 (hemE), as in step 7 of reaction sequence 3.
(7) Coproporphyrinogen III => Coproporphyrin III. Coproporphyrinogen III + 3 Oxygen <=> Coproporphyrin III + 3 Hydrogen peroxide (R04178, EC 1.3.3.15). Catalysed by protoporphyrinogen/coproporphyrinogen III oxidase: hemG.
(8) Coproporphyrin III => Fe-coproporphyrin III. Fe-coproporphyrin III + 2 H+ <=> Coproporphyrin III + Fe2+ (R11329, EC 4.99.1.9). Catalysed by protoporphyrin/coproporphyrin ferrochelatase: NEH16_07225.
(9) Fe-coproporphyrin III => Heme. Fe-coproporphyrin III + 2 Hydrogen peroxide <=> Heme + 2 CO2 + 4 H2O (R11522, EC 1.3.98.5). Catalysed by hydrogen peroxide-dependent heme synthase: NEH16_05765.

Reaction sequence 5 (genes listed for only part of it)
(1) L-Glutamyl-tRNA(Glu) => (S)-4-Amino-5-oxopentanoate. Reaction R04109 (NEH16_17890), as in step 2 of reaction sequence 3.
(2) (S)-4-Amino-5-oxopentanoate => 5-Aminolevulinate. Reaction R02272 (hemL), as in step 3 of reaction sequence 3.
(3) 5-Aminolevulinate => Porphobilinogen. Reaction R00036. No gene is listed for this step.
(4) Porphobilinogen => Hydroxymethylbilane. Reaction R00084. No gene is listed for this step.
(5) Hydroxymethylbilane => Uroporphyrinogen III. Reaction R03165 (NEH16_19835, NEH16_17900), as in step 6 of reaction sequence 3.
(6) Uroporphyrinogen III => Precorrin 2. Reaction R03194 (cobA, NEH16_17900), as in step 1 of reaction sequence 2.
(7) Precorrin 2 => Sirohydrochlorin. Precorrin 2 + NAD+ <=> Sirohydrochlorin + NADH + H+ (R03947, EC 1.3.1.76). Catalysed by uroporphyrin-III C-methyltransferase / precorrin-2 dehydrogenase / sirohydrochlorin ferrochelatase: cobA.
(8) Sirohydrochlorin => Siroheme. Siroheme + 2 H+ <=> Fe2+ + Sirohydrochlorin (R02864, EC 4.99.1.4). Catalysed by uroporphyrin-III C-methyltransferase / precorrin-2 dehydrogenase / sirohydrochlorin ferrochelatase: cobA.

Further reactions
- Cobalt-sirohydrochlorin => Cobalt-factor III. Cobalt-sirohydrochlorin + S-Adenosyl-L-methionine <=> Cobalt-factor III + S-Adenosyl-L-homocysteine (R05808, EC 2.1.1.151). Catalysed by precorrin-2 C20-methyltransferase / precorrin-3B C17-methyltransferase: NEH16_06175.
- Cobalt-precorrin 4 => Cobalt-precorrin 5A. Cobalt-precorrin 4 + S-Adenosyl-L-methionine <=> Cobalt-precorrin 5A + S-Adenosyl-L-homocysteine (R05810, EC 2.1.1.271). Catalysed by precorrin-4/cobalt-precorrin-4 C11-methyltransferase: cobM.
- Cobalt-precorrin 5B => Cobalt-precorrin 6. Cobalt-precorrin 5B + S-Adenosyl-L-methionine <=> Cobalt-precorrin 6 + S-Adenosyl-L-homocysteine (R07773, EC 2.1.1.195). Catalysed by cobalt-precorrin-5B (C1)-methyltransferase: NEH16_06185.
- Cobalt-dihydro-precorrin 6 => Cobalt-precorrin 7. Cobalt-dihydro-precorrin 6 + S-Adenosyl-L-methionine <=> Cobalt-precorrin 7 + S-Adenosyl-L-homocysteine + CO2 (R07774, EC 2.1.1.196). Catalysed by precorrin-6B C5,15-methyltransferase / cobalt-precorrin-6B C5,C15-methyltransferase: cbiE.
- Cobalt-precorrin 7 => Cobalt-precorrin 8. Cobalt-precorrin 7 + S-Adenosyl-L-methionine <=> Cobalt-precorrin 8 + S-Adenosyl-L-homocysteine (R07775, EC 2.1.1.289). Catalysed by precorrin-6B C5,15-methyltransferase / cobalt-precorrin-6B C5,C15-methyltransferase: cbiE.
- Cobalt-precorrin 8 <=> Cobyrinate (R05814, EC 5.4.99.60). Catalysed by precorrin-8X/cobalt-precorrin-8 methylmutase: NEH16_06170.
- Cobyrinate => Cob(II)yrinate a,c diamide. Cobyrinate + 2 L-Glutamine + 2 ATP + 2 H2O <=> Cob(II)yrinate a,c diamide + 2 L-Glutamate + 2 ADP + 2 Orthophosphate (R05815, EC 6.3.5.11). Catalysed by cobyrinic acid a,c-diamide synthase: NEH16_24830.
- Cob(I)yrinate a,c diamide => Adenosyl cobyrinate a,c diamide. Cob(I)yrinate a,c diamide + ATP <=> Adenosyl cobyrinate a,c diamide + Triphosphate (R05220, EC 2.5.1.17). Catalysed by cob(I)alamin adenosyltransferase: NEH16_09565; cob(I)alamin adenosyltransferase: cobO.
- Uroporphyrinogen I => Coproporphyrinogen I. Uroporphyrinogen I <=> Coproporphyrinogen I + 4 CO2 (R04972, EC 4.1.1.37). Catalysed by uroporphyrinogen decarboxylase: hemE.
- Protoporphyrin => Magnesium protoporphyrin. ATP + Protoporphyrin + Magnesium cation + H2O <=> ADP + Orthophosphate + Magnesium protoporphyrin + 2 H+ (R03877, EC 6.6.1.1). Catalysed by magnesium chelatase subunit D: NEH16_24840; magnesium chelatase subunit I: NEH16_09950.
- Fe2+ => Fe3+. Oxygen + 4 Fe2+ + 4 H+ <=> 4 Fe3+ + 2 H2O (R00078, EC 1.16.3.1). Catalysed by bacterioferritin: bfr (NEH16_23550).
- Biliverdin => Bilirubin. Bilirubin + Oxidised coenzyme F420-(gamma-Glu)n <=> Biliverdin + Reduced coenzyme F420-(gamma-Glu)n (R12481, EC 1.3.98.-). Catalysed by F420H(2)-dependent biliverdin reductase: NEH16_16800, NEH16_19045.
- Heme => Heme O. Heme + H2O + trans,trans-Farnesyl diphosphate <=> Heme O + Diphosphate (R07411, EC 2.5.1.141). Catalysed by heme o synthase: NEH16_24515.
- Heme O => Heme A. Heme O + H2O + 2 Acceptor <=> Heme A + 2 Reduced acceptor (R07412, EC 1.17.99.9). Catalysed by heme a synthase: NEH16_24525.
- Heme => Biliverdin + Fe2+. Heme + 6 Reduced ferredoxin + 3 Oxygen + 6 H+ <=> Biliverdin + Fe2+ + CO + 6 Oxidized ferredoxin + 3 H2O (R11579, EC 1.14.15.20). Catalysed by heme oxygenase (biliverdin-producing, ferredoxin): NEH16_22795.
- Cob(I)alamin => Cobamide coenzyme. ATP + Cob(I)alamin <=> Triphosphate + Cobamide coenzyme (R01492, EC 2.5.1.17). Catalysed by cob(I)alamin adenosyltransferase: NEH16_09565; cob(I)alamin adenosyltransferase: cobO.
- Cobinamide => Adenosyl cobinamide. ATP + Cobinamide <=> Triphosphate + Adenosyl cobinamide (R07268, EC 2.5.1.17). Catalysed by cob(I)alamin adenosyltransferase: NEH16_09565; cob(I)alamin adenosyltransferase: cobO.

Name of this pathway: Porphyrin metabolism - Streptomyces drozdowiczii
KEGG pathway sdrz00860
Class: Metabolism > Metabolism of cofactors and vitamins

Modules complete in this genome
- Cobalamin biosynthesis, cobyrinate a,c-diamide => cobalamin (M00122)
